Organism: Gossypium hirsutum
Source: MapMan bin assignment (PLAZA 5.0)

Genes assigned to this bin (6):
Gohir.A12G199250, Gohir.D12G201966, Gohir.A05G409800, Gohir.D13G013300, Gohir.D04G005600, Gohir.A13G012200

MapMan bin: Nucleotide metabolism > pyrimidines > phosphotransfers > uridylate kinase
Identifier: 6.2.3.1
Parent bin: Nucleotide metabolism > pyrimidines > phosphotransfers
